A KEGG organism pathway
Organism: Chromohalobacter israelensis (Prokaryotes > Bacteria > other Gammaproteobacteria > Chromohalobacter)
Projected from a reference pathway through KEGG orthologs, so not all of it need apply to this organism.

Reactions
  dTDP-4-dehydro-beta-L-rhamnose => dTDP-L-rhamnose. dTDP-L-rhamnose + NADP+ <=> dTDP-4-dehydro-beta-L-rhamnose + NADPH + H+ (R02777, EC 1.1.1.133). Catalysed by dTDP-4-dehydrorhamnose reductase: Csal_0454.
  D-Glucose 1-phosphate <=> D-Glucose 6-phosphate (R08639, EC 5.4.2.2). Catalysed by phosphomannomutase / phosphoglucomutase: Csal_2983.
  1D-myo-Inositol 3-phosphate => myo-Inositol. 1D-myo-Inositol 3-phosphate + H2O <=> myo-Inositol + Orthophosphate (R01187, EC 3.1.3.25). Catalysed by myo-inositol-1(or 4)-monophosphatase: Csal_1824, Csal_2845.
  D-Glucose => D-Glucose 6-phosphate. ATP + D-Glucose <=> ADP + D-Glucose 6-phosphate (R00299, EC 2.7.1.2). Catalysed by glucokinase: Csal_0935.

The pathway described above: Streptomycin biosynthesis - Chromohalobacter israelensis
KEGG pathway csa00521
Class: Metabolism > Biosynthesis of other secondary metabolites
